Organism: Rattus norvegicus (translated from human by orthology)

Regulation collected from pathway and interaction resources:
- Binding partners, no direction known: Cbln1 [HINT, HPRD; PMID 10964938, 17030622]

Target: A6KH60
Identifier: A6KH60